Organism: Halomonas daqiaonensis. Proteins placed by automatic annotation (unreviewed entries).

Sub-pathway: isopentenyl diphosphate from 1-deoxy-D-xylulose 5-phosphate
Step 1 of 6: 1-deoxy-D-xylulose-5-phosphate reductoisomerase (EC 1.1.1.267). Genes: dxr (SAMN04488129_10971, A0A1H7PL22)
  2-C-methyl-D-erythritol 4-phosphate + NADP(+) = 1-deoxy-D-xylulose 5-phosphate + NADPH + H(+) [RHEA:13717]
Step 2 of 6: 2-C-methyl-D-erythritol 4-phosphate cytidylyltransferase (EC 2.7.7.60). Genes: ispD (SAMN04488129_106121, A0A1H7M4J4)
  2-C-methyl-D-erythritol 4-phosphate + CTP + H(+) = 4-CDP-2-C-methyl-D-erythritol + diphosphate [RHEA:13429]
Step 3 of 6: 4-(cytidine 5'-diphospho)-2-C-methyl-D-erythritol kinase (EC 2.7.1.148). Genes: ispE (SAMN04488129_10333, A0A1H7I8K6)
  4-CDP-2-C-methyl-D-erythritol + ATP = 4-CDP-2-C-methyl-D-erythritol 2-phosphate + ADP + H(+) [RHEA:18437]
Step 4 of 6: 2-C-methyl-D-erythritol 2,4-cyclodiphosphate synthase (EC 4.6.1.12). Genes: ispF (SAMN04488129_106122, A0A1H7M327)
  4-CDP-2-C-methyl-D-erythritol 2-phosphate = 2-C-methyl-D-erythritol 2,4-cyclic diphosphate + CMP [RHEA:23864]
Step 5 of 6: (E)-4-hydroxy-3-methylbut-2-enyl-diphosphate synthase (flavodoxin) (EC 1.17.7.3). Genes: ispG (SAMN04488129_111104, A0A1H7R0D6)
  (2E)-4-hydroxy-3-methylbut-2-enyl diphosphate + oxidized [flavodoxin] + H2O + 2 H(+) = 2-C-methyl-D-erythritol 2,4-cyclic diphosphate + reduced [flavodoxin] [RHEA:43604]
Step 6 of 6: 4-hydroxy-3-methylbut-2-enyl diphosphate reductase (EC 1.17.7.4). Genes: ispH (SAMN04488129_1166, A0A1H7SYH2)
  dimethylallyl diphosphate + 2 oxidized [2Fe-2S]-[ferredoxin] + H2O = (2E)-4-hydroxy-3-methylbut-2-enyl diphosphate + 2 reduced [2Fe-2S]-[ferredoxin] + 2 H(+) [RHEA:24825]
  isopentenyl diphosphate + 2 oxidized [2Fe-2S]-[ferredoxin] + H2O = (2E)-4-hydroxy-3-methylbut-2-enyl diphosphate + 2 reduced [2Fe-2S]-[ferredoxin] + 2 H(+) [RHEA:24488]

Pathway: isopentenyl diphosphate biosynthesis via DXP pathway (isoprenoid biosynthesis) in Halomonas daqiaonensis.
